Oxalate degradation in Streptomyces griseoloalbus

Class: Metabolic intermediate degradation. Proteins placed by automatic annotation (unreviewed entries).

Sub-pathway: CO(2) and formate from oxalate
Step 1 of 2: formyl-CoA transferase (EC 2.8.3.16). Genes: frc (FHS32_003058, A0A7W8BMV4)
  formyl-CoA + oxalate = oxalyl-CoA + formate [RHEA:16545]
